# Carbohydrate metabolism > oxidative pentose phosphate pathway > non-oxidative phase > ribose 5-phosphate isomerase

Organism: Manihot esculenta
Source: MapMan bin assignment (MapMan store resource 540)

Genes assigned to this bin (6):
- LOC110609555 (probable ribose-5-phosphate isomerase 2)
- LOC110616490 (probable ribose-5-phosphate isomerase 2)
- LOC110620672 (probable ribose-5-phosphate isomerase 3, chloroplastic)
- LOC110623168 (probable ribose-5-phosphate isomerase 3, chloroplastic)
- LOC110631008 (probable ribose-5-phosphate isomerase 2)
- manes.01g023800

Identifier: 3.9.2.1
Parent bin: Carbohydrate metabolism > oxidative pentose phosphate pathway > non-oxidative phase
